Organism: Durio zibethinus
Source: MapMan bin assignment (PLAZA 5.0)

Genes assigned to this bin (1):
- Duzib168G2173

MapMan bin: Photosynthesis > photophosphorylation > chlororespiration > NADH dehydrogenase-like (NDH) complex > subcomplex A > component NdhN
Identifier: 1.1.8.1.2.7
Parent bin: Photosynthesis > photophosphorylation > chlororespiration > NADH dehydrogenase-like (NDH) complex > subcomplex A
